A KEGG organism pathway
Organism: Solanum verrucosum (Eukaryotes > Plants > Eudicots > Nightshade family)
Projected from a reference pathway through KEGG orthologs, so not all of it need apply to this organism.
Only part of this genome's gene assignments is listed here.

## Reaction sequence 1 (genes listed for only part of it)
1) Pimeloyl-[acyl-carrier protein] => 8-Amino-7-oxononanoate. Pimeloyl-[acyl-carrier protein] + L-Alanine <=> 8-Amino-7-oxononanoate + Acyl-carrier protein + CO2 (R10124, EC 2.3.1.47). Catalysed by 8-amino-7-oxononanoate synthase: 125808624.
2) New starting compound: Pimeloyl-CoA => 8-Amino-7-oxononanoate. Pimeloyl-CoA + L-Alanine <=> 8-Amino-7-oxononanoate + CoA + CO2 (R03210, EC 2.3.1.47). Catalysed by 8-amino-7-oxononanoate synthase: 125808624.
3) 8-Amino-7-oxononanoate => 7,8-Diaminononanoate. Reaction R03231.
4) 7,8-Diaminononanoate => Dethiobiotin. Reaction R03182.
5) Dethiobiotin => Biotin. Dethiobiotin + Sulfur donor + 2 S-Adenosyl-L-methionine + 2 e- + 2 H+ <=> Biotin + 2 L-Methionine + 2 5'-Deoxyadenosine (R01078, EC 2.8.1.6). Catalysed by biotin synthase: 125807393.

## Further reactions
  Malonyl-[acp] methyl ester => 3-Ketoglutaryl-[acp] methyl ester. Malonyl-[acp] methyl ester + Malonyl-[acyl-carrier protein] <=> 3-Ketoglutaryl-[acp] methyl ester + CO2 + Acyl-carrier protein (R10115, EC 2.3.1.179). Catalysed by 3-oxoacyl-[acyl-carrier-protein] synthase II: 125836071.
  Glutaryl-[acp] methyl ester => 3-Ketopimeloyl-[acp] methyl ester. Glutaryl-[acp] methyl ester + Malonyl-[acyl-carrier protein] <=> 3-Ketopimeloyl-[acp] methyl ester + CO2 + Acyl-carrier protein (R10119, EC 2.3.1.179). Catalysed by 3-oxoacyl-[acyl-carrier-protein] synthase II: 125836071.
  Biotin => Biotinyl-5'-AMP. ATP + Biotin <=> Diphosphate + Biotinyl-5'-AMP (R01074, EC 6.3.4.10, 6.3.4.11, 6.3.4.15, 6.3.4.9). Catalysed by biotin---protein ligase: 125809166.
  Biotinyl-5'-AMP => Holo-[carboxylase]. Biotinyl-5'-AMP + Apo-[carboxylase] <=> AMP + Holo-[carboxylase] (R05145, EC 6.3.4.10, 6.3.4.11, 6.3.4.15, 6.3.4.9). Catalysed by biotin---protein ligase: 125809166.

Name of this pathway: Biotin metabolism - Solanum verrucosum
KEGG pathway sver00780
Class: Metabolism > Metabolism of cofactors and vitamins
